Organism: Agreia pratensis. Proteins placed by automatic annotation (unreviewed entries).

Member: thymidylate synthase (EC 2.1.1.45). Genes: thyA (SAMN06296010_0530, A0A1X7IIL2)
  dUMP + (6R)-5,10-methylene-5,6,7,8-tetrahydrofolate = 7,8-dihydrofolate + dTMP [RHEA:12104]

Pathway: dTTP biosynthesis (pyrimidine metabolism) in Agreia pratensis.
